Pathway: AGE-RAGE signaling pathway in diabetic complications - Dipodomys merriami (Merriam's kangaroo rat)
KEGG pathway dmer04933
Organism: Dipodomys merriami (Merriam's kangaroo rat) (Eukaryotes > Animals > Mammals > Rodents)
Genes are placed on KEGG's reference pathway by orthology. The organism may not use every step.
Only part of this genome's gene assignments is listed here.
Class: Human Diseases > Endocrine and metabolic disease

[Interactions and regulation (reference wiring, genes placed by orthology)]
Agt activates 138837654 [AGTR1].
138837654 [AGTR1] indirectly activates Tgfb2/Tgfb3 and 138811181 [TGFB1]/138812781 [TGFB1].
138811181 [TGFB1]/138812781 [TGFB1] activates Tgfbr2.
Tgfb2/Tgfb3 activates Tgfbr2.
Tgfbr1 phosphorylates Smad2/Smad3.
Smad2/Smad3 activates Smad4.
Calcium cation activates Prkca group (Prkca, Prkcb, Prkcd, Prkce, Prkcz).
Prkca group indirectly activates Mapk1/138841723 [ERK], Mapk12/Mapk13/Mapk14 and Mapk9/Mapk10/Mapk8 by phosphorylation.
Prkca group indirectly activates Nox1/Cybb/Nox4.
Mapk12/Mapk13/Mapk14 indirectly activates Jun and Nfkb1/138818806 [RELA].
Mapk12/Mapk13/Mapk14 indirectly activates Smad2/Smad3 by phosphorylation.
Jun induces expression of 138811181 [TGFB1]/138812781 [TGFB1], Ager, Vegfa group (Vegfa, Vegfb, Vegfc, Vegfd, 138806843 [VEGFB]), Serpine1, Vcam1/138804444 [VCAM1], Icam1, Mmp2, Il1a/Il1b, Il6, Cxcl8, Tnf, F3, Edn1 and Thbd.
Nfkb1/138818806 [RELA] induces expression of Ager, Vegfa group, Serpine1, Vcam1/138804444 [VCAM1], Icam1, Mmp2, Il1a/Il1b, Il6, Cxcl8, Tnf, F3, Edn1 and Thbd.
Mapk1/138841723 [ERK] indirectly activates Jun and Nfkb1/138818806 [RELA].
Mapk1/138841723 [ERK] indirectly activates Smad2/Smad3 by phosphorylation.
Mapk9/Mapk10/Mapk8 indirectly activates Jun and Nfkb1/138818806 [RELA].
[Protein]-N(epsilon)-(carboxymethyl)lysine/[Protein]-N(epsilon)-(carboxyethyl)lysine/[Protein]-pyrraline activates Ager.
Ager activates Nox1/Cybb/Nox4 and Diaph1.
Ager indirectly activates Plcd4 group (Plcd4, Plcd3, Plcd1, Plcb2, Plcb1, Plcb4, Plcg1, Plce1, 138806839 [PLCB], 138824260 [PLCB], 138836079 [PLCE]) and Pik3ca group (Pik3ca, Pik3cb, Pik3cd, Pik3r3, Pik3r2, Pik3r1, 138827160 [PIK3CA_B_D]).
Ager activates Jak2 by phosphorylation.
Plcd4 group activates Diacylglycerol and D-myo-Inositol 1,4,5-trisphosphate.
Diacylglycerol activates Prkca group.
Diaph1 indirectly activates Rac1/Cdc42.
Rac1/Cdc42 indirectly activates Mapk9/Mapk10/Mapk8 and Mapk12/Mapk13/Mapk14.
Pik3ca group indirectly activates Akt3/138811222 [AKT] and Casp3.
Akt3/138811222 [AKT] indirectly activates Nfkb1/138818806 [RELA].
Jak2 activates Stat3, Stat1/Stat3 and 138830991 [STAT5A]/138830992 [STAT5B] by phosphorylation.
Stat3 induces expression of Pim1 and Nfatc1.
Pim1 indirectly activates Nfatc1.
138830991 [STAT5A]/138830992 [STAT5B] induces expression of Ccnd1.
Stat1/Stat3 induces expression of Col1a2/Col1a1.
Hras group (Hras, Kras, Nras, 138818570 [HRAS]) indirectly activates Mapk1/138841723 [ERK] and Mapk12/Mapk13/Mapk14.
N-Acylsphingosine indirectly activates Mapk9/Mapk10/Mapk8 and Mapk12/Mapk13/Mapk14.
Mapk12/Mapk13/Mapk14 indirectly activates Foxo1/138817895 [FOXO1] and Bax.
Mapk12/Mapk13/Mapk14 indirectly inhibits Bcl2.
Bax indirectly activates Casp3.
Bcl2 indirectly activates Casp3.
Mapk9/Mapk10/Mapk8 indirectly activates Foxo1/138817895 [FOXO1] and Bax.
Mapk9/Mapk10/Mapk8 indirectly inhibits Bcl2.
Nos3 indirectly activates Mapk12/Mapk13/Mapk14 and Mapk9/Mapk10/Mapk8.
Ager indirectly activates Prkcb.
Prkcb indirectly activates Mapk9/Mapk10/Mapk8.

[Genes]
Pik3ca (138806468): phosphatidylinositol-4,5-bisphosphate 3-kinase catalytic subunit alpha/beta/delta [K00922; EC 2.7.1.153]
Pik3cb (138816015): phosphatidylinositol-4,5-bisphosphate 3-kinase catalytic subunit alpha/beta/delta [K00922; EC 2.7.1.153]
138827160: phosphatidylinositol-4,5-bisphosphate 3-kinase catalytic subunit alpha/beta/delta [K00922; EC 2.7.1.153]
Pik3cd (138838149): phosphatidylinositol-4,5-bisphosphate 3-kinase catalytic subunit alpha/beta/delta [K00922; EC 2.7.1.153]
Plcg1 (138805170): phosphatidylinositol phospholipase C, gamma-1 [K01116; EC 3.1.4.11]
Mmp2 (138806898): matrix metalloproteinase-2 (gelatinase A) [K01398; EC 3.4.24.24]
Cdk4 (138803510): cyclin-dependent kinase 4 [K02089; EC 2.7.11.22]
Bax (138812814): (RefSeq) apoptosis regulator BAX [K02159]
Bcl2 (138831944): apoptosis regulator Bcl-2 [K02161]
Casp3 (138823254): caspase 3 [K02187; EC 3.4.22.56]
Nfkb1 (138826947): nuclear factor NF-kappa-B p105 subunit [K02580]
Pik3r3 (138803392): phosphoinositide-3-kinase regulatory subunit alpha/beta/delta [K02649]
Pik3r2 (138817677): phosphoinositide-3-kinase regulatory subunit alpha/beta/delta [K02649]
Pik3r1 (138832963): phosphoinositide-3-kinase regulatory subunit alpha/beta/delta [K02649]
Prkca (138807392): classical protein kinase C alpha type [K02677; EC 2.7.11.13]
Hras (138813003): GTPase HRas [K02833]
138818570: GTPase HRas [K02833]
Tnf (138827774): (RefSeq) tumor necrosis factor [K03156]
F3 (138817264): coagulation factor III (tissue factor) [K03901]
Thbd (138816666): thrombomodulin [K03907]
Serpine1 (138804796): plasminogen activator inhibitor 1 [K03982]
138837654: type-1 angiotensin II receptor isoform X1 [K04166]
Mapk1 (138808266): mitogen-activated protein kinase 1 [K04371; EC 2.7.11.24]
138841723: mitogen-activated protein kinase 3 [K04371; EC 2.7.11.24]
Il1a (138821222): (RefSeq) interleukin-1 alpha isoform X1 [K04383]
Tgfbr2 (138816606): TGF-beta receptor type-2 [K04388; EC 2.7.11.30]
Rac1 (138834790): Ras-related C3 botulinum toxin substrate 1 [K04392]
Cdc42 (138838333): cell division control protein 42 [K04393]
Mapk9 (138807956): mitogen-activated protein kinase 8/9/10 (c-Jun N-terminal kinase) [K04440; EC 2.7.11.24]
Mapk10 (138820600): mitogen-activated protein kinase 8/9/10 (c-Jun N-terminal kinase) [K04440; EC 2.7.11.24]
Mapk8 (138825964): mitogen-activated protein kinase 8/9/10 (c-Jun N-terminal kinase) [K04440; EC 2.7.11.24]
Mapk12 (138811934): p38 MAP kinase [K04441; EC 2.7.11.24]
Mapk13 (138828128): p38 MAP kinase [K04441; EC 2.7.11.24]
Mapk14 (138828129): p38 MAP kinase [K04441; EC 2.7.11.24]
Nfatc1 (138839188): nuclear factor of activated T-cells, cytoplasmic 1 [K04446]
Jak2 (138836953): Janus kinase 2 [K04447; EC 2.7.10.2]
Jun (138803313): transcription factor AP-1 [K04448]
138811222: RAC-beta serine/threonine-protein kinase [K04456; EC 2.7.11.1]
Akt3 (138841229): RAC-gamma serine/threonine-protein kinase isoform X1 [K04456; EC 2.7.11.1]
Smad2 (138832007): mothers against decapentaplegic homolog 2 [K04500]
Smad4 (138831988): mothers against decapentaplegic homolog 4 [K04501]
Ccnd1 (138818680): G1/S-specific cyclin-D1 [K04503]
Il1b (138821217): (RefSeq) interleukin-1 beta [K04519]
Tgfbr1 (138819231): TGF-beta receptor type-1 [K04674; EC 2.7.11.30]
Stat3 (138830990): signal transducer and activator of transcription 3 [K04692]
Pim1 (138828109): proto-oncogene serine/threonine-protein kinase Pim-1 [K04702; EC 2.7.11.1]
138818806: transcription factor p65 isoform X1 [K04735]
Il6 (138810239): (RefSeq) interleukin-6 [K05405]
Vegfa (138828031): (RefSeq) vascular endothelial growth factor A, long form isoform X1 [K05448]
Vegfc (138823274): (RefSeq) vascular endothelial growth factor C [K05449]
Vegfd (138840478): (RefSeq) vascular endothelial growth factor D [K05449]
Fn1 (138824033): fibronectin 1 [K05717]
Diaph1 (138837444): diaphanous 1 [K05740]
Plcd4 (138823631): phosphatidylinositol phospholipase C, delta [K05857; EC 3.1.4.11]
Plcd3 (138830941): phosphatidylinositol phospholipase C, delta [K05857; EC 3.1.4.11]
Plcd1 (138841643): phosphatidylinositol phospholipase C, delta [K05857; EC 3.1.4.11]
138806839: phosphatidylinositol phospholipase C, beta [K05858; EC 3.1.4.11]
Plcb2 (138816201): phosphatidylinositol phospholipase C, beta [K05858; EC 3.1.4.11]
Plcb1 (138816730): phosphatidylinositol phospholipase C, beta [K05858; EC 3.1.4.11]
Plcb4 (138816731): phosphatidylinositol phospholipase C, beta [K05858; EC 3.1.4.11]
138824260: phosphatidylinositol phospholipase C, beta [K05858; EC 3.1.4.11]
Plce1 (138826145): phosphatidylinositol phospholipase C, epsilon [K05860; EC 3.1.4.11]
138836079: phosphatidylinositol phospholipase C, epsilon [K05860; EC 3.1.4.11]
Prkcd (138824619): novel protein kinase C delta type [K06068; EC 2.7.11.13]
Col1a2 (138809688): collagen type I alpha [K06236]
Col1a1 (138831151): collagen type I alpha [K06236]
Col4a2 (138813974): collagen type IV alpha [K06237]
Col4a1 (138813975): collagen type IV alpha [K06237]
Col4a3 (138822745): collagen type IV alpha [K06237]
Col4a4 (138822769): collagen type IV alpha [K06237]
Col4a5 (138840132): collagen type IV alpha [K06237]
Col4a6 (138840133): collagen type IV alpha [K06237]
Icam1 (138813824): intercellular adhesion molecule 1 [K06490]
138804444: vascular cell adhesion molecule 1 [K06527]
Vcam1 (138817337): vascular cell adhesion molecule 1 [K06527]
138805070: cyclin-dependent kinase inhibitor 1B [K06624]
Foxo1 (138814081): forkhead box protein O1 [K07201]
138817895: forkhead box protein O1 [K07201]
Kras (138820008): GTPase KRas [K07827]
Nras (138816569): GTPase NRas [K07828]
Nox1 (138840192): NADPH oxidase 1 [K08008]
Agt (138810839): (RefSeq) angiotensinogen [K09821]
Cxcl8 (138820549): (RefSeq) interleukin-8 [K10030]
Stat1 (138809208): signal transducer and activator of transcription 1 [K11220]
138830991: signal transducer and activator of transcription 5A [K11223]
138830992: signal transducer and activator of transcription 5B [K11224]
Nos3 (138809933): nitric-oxide synthase, endothelial [K13242; EC 1.14.13.39]
138811181: transforming growth factor beta-1 proprotein isoform X1 [K13375]
138812781: transforming growth factor beta-1 proprotein isoform X1 [K13375]
Tgfb2 (138841041): (RefSeq) transforming growth factor beta-2 proprotein isoform X1 [K13376]
Tgfb3 (138832120): (RefSeq) transforming growth factor beta-3 proprotein isoform X1 [K13377]
Edn1 (138828437): (RefSeq) endothelin-1 [K16366]
138806843: vascular endothelial growth factor B isoform X1 [K16858]
Vegfb (138824256): (RefSeq) vascular endothelial growth factor B isoform X1 [K16858]
Prkce (138829250): novel protein kinase C epsilon type [K18050; EC 2.7.11.13]
Prkcz (138838084): atypical protein kinase C zeta type [K18952; EC 2.7.11.13]
Prkcb (138815053): classical protein kinase C beta type [K19662; EC 2.7.11.13]
Ager (138828204): receptor for advanced glycosylation end products [K19722]
Cybb (138840412): NADPH oxidase 2 [K21421; EC 1.-.-.-]
Nox4 (138836320): NADPH oxidase 4 [K21423; EC 1.6.3.-]
Smad3 (138808860): mothers against decapentaplegic homolog 3 [K23605]
